Organism: Amycolatopsis sacchari. Proteins placed by automatic annotation (unreviewed entries).

Sub-pathway: spermidine from putrescine
Step 1 of 1: spermidine synthase (EC 2.5.1.16). Genes: speE (SAMN05421835_11252, A0A1I3W1I1)
  S-adenosyl 3-(methylsulfanyl)propylamine + putrescine = S-methyl-5'-thioadenosine + spermidine + H(+) [RHEA:12721]

Pathway: spermidine biosynthesis (amine and polyamine biosynthesis) in Amycolatopsis sacchari.
